Organism: Xanthomarina maritima. Proteins placed by automatic annotation (unreviewed entries).

Other members. Genes: FVF61_10655 (A0A5D0G581)

Pathway: purine nucleoside salvage (purine metabolism) in Xanthomarina maritima.
